# Protein biosynthesis > ribosome biogenesis > rRNA biosynthesis > post-transcriptional rRNA modification

Organism: Medicago truncatula
Source: MapMan bin assignment (PLAZA 5.0)

Protein biosynthesis > ribosome biogenesis > rRNA biosynthesis > post-transcriptional rRNA modification > methylation (13):
Medtr0011s0330, Medtr1g114000, Medtr2g067220, Medtr3g007750, Medtr4g007420, Medtr4g070910, Medtr4g103790, Medtr4g114330, Medtr4g127640, Medtr5g010260, Medtr5g021210, Medtr6g047580, Medtr7g076280

Protein biosynthesis > ribosome biogenesis > rRNA biosynthesis > post-transcriptional rRNA modification > pseudouridylation (8):
Medtr7g116780, Medtr8g069770, Medtr1g094190, Medtr4g074160, Medtr2g090095, Medtr7g097110, Medtr0072s0050, Medtr7g085640

Identifier: 17.1.1.2
Parent bin: Protein biosynthesis > ribosome biogenesis > rRNA biosynthesis
Child terms with annotated genes: Protein biosynthesis > ribosome biogenesis > rRNA biosynthesis > post-transcriptional rRNA modification > methylation (13); Protein biosynthesis > ribosome biogenesis > rRNA biosynthesis > post-transcriptional rRNA modification > pseudouridylation (8)
